Galactose metabolism in Treponema porcinum

Class: Carbohydrate metabolism. Proteins placed by automatic annotation (unreviewed entries).

Member: UDP-glucose 4-epimerase (EC 5.1.3.2). Genes: SAMN02745149_01508 (A0A1T4L7X6)
  UDP-alpha-D-glucose = UDP-alpha-D-galactose [RHEA:22168]
